Glutathione metabolism in Balneicella halophila

Class: Sulfur metabolism. Proteins placed by automatic annotation (unreviewed entries).

Member: glutathione gamma-glutamate hydrolase (EC 3.4.19.13); gamma-glutamyltransferase (EC 2.3.2.2). Genes: C7377_0108 (A0A7L4UQN3)
  an S-substituted glutathione + H2O = an S-substituted L-cysteinylglycine + L-glutamate [RHEA:59468]
  glutathione + H2O = L-cysteinylglycine + L-glutamate [RHEA:28807]
  an N-terminal (5-L-glutamyl)-[peptide] + an alpha-amino acid = 5-L-glutamyl amino acid + an N-terminal L-alpha-aminoacyl-[peptide] [RHEA:23904]
